Glycine, serine and threonine metabolism - Curtobacterium pomorum
KEGG pathway cpom00260
Organism: Curtobacterium pomorum (Prokaryotes > Bacteria > Actinomycetota > Curtobacterium)
The steps and any description are KEGG's general ones. This genome's genes are matched to them by orthology.
Only part of this genome's gene assignments is listed here.
Class: Metabolism > Amino acid metabolism

Serine biosynthesis, glycerate-3P => serine (module M00020, partly present)
(1) 3-Phospho-D-glycerate <=> 3-Phosphonooxypyruvate. Reaction R01513.
(2) 3-Phosphonooxypyruvate <=> O-Phospho-L-serine. O-Phospho-L-serine + 2-Oxoglutarate <=> 3-Phosphonooxypyruvate + L-Glutamate (R04173, EC 2.6.1.52). Catalysed by phosphoserine aminotransferase: serC (ACGH48_16500).
(3) O-Phospho-L-serine => L-Serine. O-Phospho-L-serine + H2O <=> L-Serine + Orthophosphate (R00582, EC 3.1.3.3). Catalysed by phosphoserine phosphatase: serB (ACGH48_10460).

Glycine cleavage system (module M00621, partly present)
(1) Glycine + Lipoylprotein => [Protein]-S8-aminomethyldihydrolipoyllysine + CO2. Reaction R03425.
(2) [Protein]-S8-aminomethyldihydrolipoyllysine + Tetrahydrofolate <=> Dihydrolipoylprotein + 5,10-Methylenetetrahydrofolate + Ammonia (R04125, EC 2.1.2.10). Catalysed by glycine cleavage system T protein (aminomethyltransferase): gcvT (ACGH48_05000).
(3) Dihydrolipoylprotein => Lipoylprotein. Dihydrolipoylprotein + NAD+ <=> Lipoylprotein + NADH + H+ (R03815, EC 1.8.1.4). Catalysed by dihydrolipoyl dehydrogenase: lpdA (ACGH48_09130).
(4) From the substrate of step 2: Glycine + Tetrahydrofolate => Ammonia + 5,10-Methylenetetrahydrofolate. Glycine + Tetrahydrofolate + NAD+ <=> 5,10-Methylenetetrahydrofolate + Ammonia + CO2 + NADH + H+ (R01221, EC 1.4.1.27). Catalysed by dihydrolipoyl dehydrogenase: lpdA; glycine cleavage system T protein (aminomethyltransferase): gcvT.

Further reactions
L-Homoserine => O-Phospho-L-homoserine. ATP + L-Homoserine <=> ADP + O-Phospho-L-homoserine (R01771, EC 2.7.1.39). Catalysed by homoserine kinase: thrB (ACGH48_11160).
L-Serine => Pyruvate. L-Serine <=> Pyruvate + Ammonia (R00220, EC 4.3.1.19). Catalysed by threonine dehydratase: ilvA (ACGH48_04690).
L-Threonine => 2-Oxobutanoate. L-Threonine <=> 2-Oxobutanoate + Ammonia (R00996, EC 4.3.1.19). Catalysed by threonine dehydratase: ilvA.
